MapMan bin: RNA processing > organelle machinery > RNA modification > tRNA modification > GTPase (TrmE)
Species: Brassica rapa
Database: MapMan bin assignment (PLAZA 5.0)
Identifier: 16.11.3.1.2
Parent bin: RNA processing > organelle machinery > RNA modification > tRNA modification

Genes assigned to this bin (1):
- BraA07t31846Z
